Tetrahydromonapterin Biosynthesis (SMP0471418)

Organism: Sutterella parvirubra YIT 11816
Category: Metabolite Pathway / Metabolic
Propagated by homology from SMP0002057

Summary:
This pathway demonstrates the biosynthesis of tetrahydromonapterin in E.coli. However, it is still unclear about biological role of tetrahydromonapterin. GTP cyclohydrolase 1 generates formic acid and 7,8-dihydroneopterin 3'-triphosphate with cofactor GTP and water. 7,8-dihydroneopterin 3'-triphosphate is converted to dihydromonapterin-triphosphate by d-erythro-7,8-dihydroneopterin triphosphate epimerase (folX). Later, dihydromonapterin-triphosphate is hydroxylated to dihydromethysticin, and eventually form tetrahydromonapterin via dihydromonapterin reductase (folM) with cofactor NADPH.

Genes in the diagram:
HMPREF9440_00663, HMPREF9440_00243, HMPREF9440_01046

Compounds and other labels in the diagram:
7,8-dihydroneopterin 3'-triphosphate; Dihydromethysticin; Dihydromonapterin-triphosphate; Formic acid; Guanosine triphosphate; Hydrogen Ion; NADP; NADPH; Phosphate; Tetrahydromonapterin; Water